CDP-diacylglycerol biosynthesis in Agromyces albus

Class: Phospholipid metabolism. Proteins placed by automatic annotation (unreviewed entries).

Sub-pathway: CDP-diacylglycerol from sn-glycerol 3-phosphate
Step 3 of 3: phosphatidate cytidylyltransferase (EC 2.7.7.41). Genes: ESP51_10090 (A0A4Q2KXV4)
  a 1,2-diacyl-sn-glycero-3-phosphate + CTP + H(+) = a CDP-1,2-diacyl-sn-glycerol + diphosphate [RHEA:16229]
